Pyrimidine metabolism - Podarcis muralis (common wall lizard)
KEGG pathway pmua00240
Organism: Podarcis muralis (common wall lizard) (Eukaryotes > Animals > Reptiles > Squamata)
Projected from a reference pathway through KEGG orthologs, so not all of it need apply to this organism.
Class: Metabolism > Nucleotide metabolism

## Pyrimidine degradation, uracil => beta-alanine, thymine => 3-aminoisobutanoate (module M00046, complete in this genome)
1) Uracil <=> 5,6-Dihydrouracil. 5,6-Dihydrouracil + NADP+ <=> Uracil + NADPH + H+ (R00978, EC 1.3.1.2). Catalysed by dihydropyrimidine dehydrogenase (NADP+): DPYD (114598746).
2) 5,6-Dihydrouracil <=> 3-Ureidopropionate. 5,6-Dihydrouracil + H2O <=> 3-Ureidopropionate (R02269, EC 3.5.2.2). Catalysed by dihydropyrimidinase: DPYS (114600333).
3) 3-Ureidopropionate => beta-Alanine. 3-Ureidopropionate + H2O <=> beta-Alanine + CO2 + Ammonia (R00905, EC 3.5.1.6). Catalysed by beta-ureidopropionase: UPB1 (114587171).
4) New starting compound: Thymine <=> (R)-5,6-Dihydrothymine. (R)-5,6-Dihydrothymine + NADP+ <=> Thymine + NADPH + H+ (R01415, EC 1.3.1.2). Catalysed by dihydropyrimidine dehydrogenase (NADP+): DPYD.
5) (R)-5,6-Dihydrothymine <=> (R)-3-Ureidoisobutyrate. (R)-5,6-Dihydrothymine + H2O <=> (R)-3-Ureidoisobutyrate (R03055, EC 3.5.2.2). Catalysed by dihydropyrimidinase: DPYS.
6) (R)-3-Ureidoisobutyrate => (R)-3-Amino-2-methylpropanoate. (R)-3-Ureidoisobutyrate + H2O <=> (R)-3-Amino-2-methylpropanoate + CO2 + Ammonia (R04666, EC 3.5.1.6). Catalysed by beta-ureidopropionase: UPB1.

## Pyrimidine deoxyribonucleotide biosynthesis, UDP => dTTP (module M00938, complete in this genome)
1) UDP => dUDP. dUDP + Thioredoxin disulfide + H2O <=> Thioredoxin + UDP (R02018, EC 1.17.4.1). Catalysed by ribonucleoside-diphosphate reductase subunit M1: RRM1 (114595152); ribonucleoside-diphosphate reductase subunit M2: RRM2 (114593788), RRM2B (114600354).
2) dUDP <=> dUTP. ATP + dUDP <=> ADP + dUTP (R02331, EC 2.7.4.6). Catalysed by nucleoside-diphosphate kinase: 114584889, NME6 (114605237), NME7 (114595853), 114590001, NME1 (114590017), NME3 (114584321); adenylate/nucleoside-diphosphate kinase: AK9 (114594028).
3) dUTP => dUMP. dUTP + H2O <=> dUMP + Diphosphate (R02100, EC 3.6.1.23). Catalysed by dUTP diphosphatase: DUT (114584417).
4) dUMP => dTMP. dUMP + 5,10-Methylenetetrahydrofolate <=> Dihydrofolate + dTMP (R02101, EC 2.1.1.45). Catalysed by thymidylate synthase: TYMS (114600705).
5) dTMP => dTDP. ATP + dTMP <=> ADP + dTDP (R02094, EC 2.7.4.9). Catalysed by dTMP kinase: DTYMK (114597740).
6) dTDP <=> dTTP. ATP + dTDP <=> ADP + dTTP (R02093, EC 2.7.4.6). Catalysed by nucleoside-diphosphate kinase: 114584889, NME6, NME7, 114590001, NME1, NME3; adenylate/nucleoside-diphosphate kinase: AK9.

## Pyrimidine ribonucleotide biosynthesis, UMP => UDP/UTP,CDP/CTP (module M00052, complete in this genome)
1) UMP <=> UDP. ATP + UMP <=> ADP + UDP (R00158, EC 2.7.4.14). Catalysed by UMP-CMP kinase: CMPK1 (114599034); UMP-CMP kinase 2, mitochondrial: CMPK2 (114593767).
2) UDP <=> UTP. ATP + UDP <=> ADP + UTP (R00156, EC 2.7.4.6). Catalysed by nucleoside-diphosphate kinase: 114584889, NME6, NME7, 114590001, NME1, NME3; adenylate/nucleoside-diphosphate kinase: AK9.
3) UTP => CTP. ATP + UTP + Ammonia <=> ADP + Orthophosphate + CTP (R00571, EC 6.3.4.2). Catalysed by CTP synthase: CTPS2 (114596254), CTPS1 (114603607). Alternatively: ATP + UTP + L-Glutamine + H2O <=> ADP + Orthophosphate + CTP + L-Glutamate (R00573, EC 6.3.4.2). Catalysed by CTP synthase: CTPS2, CTPS1.
4) CTP <=> CDP. ATP + CDP <=> ADP + CTP (R00570, EC 2.7.4.6). Catalysed by nucleoside-diphosphate kinase: 114584889, NME6, NME7, 114590001, NME1, NME3; adenylate/nucleoside-diphosphate kinase: AK9.

## Deoxyribonucleotide biosynthesis, ADP/GDP/CDP/UDP => dATP/dGTP/dCTP/dUTP (module M00053, complete in this genome)
1) ADP => dADP. dADP + Thioredoxin disulfide + H2O <=> Thioredoxin + ADP (R02017, EC 1.17.4.1). Catalysed by ribonucleoside-diphosphate reductase subunit M1: RRM1; ribonucleoside-diphosphate reductase subunit M2: RRM2, RRM2B.
2) dADP => dATP. ATP + dADP <=> ADP + dATP (R01137, EC 2.7.4.6). Catalysed by nucleoside-diphosphate kinase: 114584889, NME6, NME7, 114590001, NME1, NME3; adenylate/nucleoside-diphosphate kinase: AK9.
3) New starting compound: GDP => dGDP. dGDP + Thioredoxin disulfide + H2O <=> GDP + Thioredoxin (R02019, EC 1.17.4.1). Catalysed by ribonucleoside-diphosphate reductase subunit M1: RRM1; ribonucleoside-diphosphate reductase subunit M2: RRM2, RRM2B.
4) dGDP => dGTP. ATP + dGDP <=> ADP + dGTP (R01857, EC 2.7.4.6). Catalysed by nucleoside-diphosphate kinase: 114584889, NME6, NME7, 114590001, NME1, NME3; adenylate/nucleoside-diphosphate kinase: AK9.
5) New starting compound: CDP => dCDP. dCDP + Thioredoxin disulfide + H2O <=> Thioredoxin + CDP (R02024, EC 1.17.4.1). Catalysed by ribonucleoside-diphosphate reductase subunit M1: RRM1; ribonucleoside-diphosphate reductase subunit M2: RRM2, RRM2B.
6) dCDP <=> dCTP. ATP + dCDP <=> ADP + dCTP (R02326, EC 2.7.4.6). Catalysed by nucleoside-diphosphate kinase: 114584889, NME6, NME7, 114590001, NME1, NME3; adenylate/nucleoside-diphosphate kinase: AK9.
7) New starting compound: UDP => dUDP. Reaction R02018 (RRM1, RRM2, RRM2B), as in step 1 of module M00938.
8) dUDP <=> dUTP. Reaction R02331 (114584889, NME6, NME7, 114590001, NME1, NME3, AK9), as in step 2 of module M00938.

## De novo pyrimidine biosynthesis, glutamine (+ PRPP) => UMP (module M00051, partly present)
1) L-Glutamine => Carbamoyl phosphate. 2 ATP + L-Glutamine + HCO3- + H2O <=> 2 ADP + Orthophosphate + L-Glutamate + Carbamoyl phosphate (R00575, EC 6.3.5.5). Catalysed by carbamoyl-phosphate synthase / aspartate carbamoyltransferase / dihydroorotase: CAD (114595016).
2) Carbamoyl phosphate => N-Carbamoyl-L-aspartate. Carbamoyl phosphate + L-Aspartate <=> Orthophosphate + N-Carbamoyl-L-aspartate (R01397, EC 2.1.3.2). Catalysed by carbamoyl-phosphate synthase / aspartate carbamoyltransferase / dihydroorotase: CAD.
3) N-Carbamoyl-L-aspartate <=> (S)-Dihydroorotate. (S)-Dihydroorotate + H2O <=> N-Carbamoyl-L-aspartate (R01993, EC 3.5.2.3). Catalysed by carbamoyl-phosphate synthase / aspartate carbamoyltransferase / dihydroorotase: CAD.
4) (S)-Dihydroorotate <=> Orotate. (S)-Dihydroorotate + Quinone <=> Orotate + Hydroquinone (R01868, EC 1.3.5.2). Catalysed by dihydroorotate dehydrogenase: DHODH (114602077).
5) Orotate + 5-Phospho-alpha-D-ribose 1-diphosphate <=> Orotidine 5'-phosphate. Orotidine 5'-phosphate + Diphosphate <=> Orotate + 5-Phospho-alpha-D-ribose 1-diphosphate (R01870, EC 2.4.2.10). Catalysed by uridine monophosphate synthetase: UMPS (114604021).
6) Orotidine 5'-phosphate => UMP. Orotidine 5'-phosphate <=> UMP + CO2 (R00965, EC 4.1.1.23). Catalysed by uridine monophosphate synthetase: UMPS.

## Further reactions
* UMP => Uridine. UMP + H2O <=> Uridine + Orthophosphate (R00963, EC 3.1.3.5). Catalysed by 5'-nucleotidase: NT5C1A (114601684), NT5C2 (114597525), NT5C1B (114593695), 114599311, NT5M (114584655), NT5C (114590594), NT5DC4 (114602713); 5'-nucleotidase: NT5E (114593924).
* Uridine => UMP. ATP + Uridine <=> ADP + UMP (R00964, EC 2.7.1.48). Catalysed by uridine kinase: UCKL1 (114599772), 114595034, UCK1 (114589090), UCK2 (114598471).
* Uracil <=> Pseudouridine 5'-phosphate. Uracil + D-Ribose 5-phosphate <=> Pseudouridine 5'-phosphate + H2O (R01055, EC 4.2.1.70). Catalysed by pseudouridylate synthase / pseudouridine kinase: 114605551.
* Uridine => UMP. UTP + Uridine <=> UDP + UMP (R00967). Catalysed by uridine kinase: UCKL1, 114595034, UCK1, UCK2.
* Uridine => UMP. GTP + Uridine <=> GDP + UMP (R00968, EC 2.7.1.48). Catalysed by uridine kinase: UCKL1, 114595034, UCK1, UCK2.
* Uridine => UMP. ITP + Uridine <=> IDP + UMP (R00970). Catalysed by uridine kinase: UCKL1, 114595034, UCK1, UCK2.
* Uridine <=> Uracil. Uridine + Orthophosphate <=> Uracil + alpha-D-Ribose 1-phosphate (R01876, EC 2.4.2.3). Catalysed by uridine phosphorylase: UPP1 (114582486), UPP2 (114605260).
* Uridine => UMP. dGTP + Uridine <=> dGDP + UMP (R01880). Catalysed by uridine kinase: UCKL1, 114595034, UCK1, UCK2.
* Uridine => UMP. dTTP + Uridine <=> dTDP + UMP (R02097). Catalysed by uridine kinase: UCKL1, 114595034, UCK1, UCK2.
* Uridine => UMP. dCTP + Uridine <=> dCDP + UMP (R02327). Catalysed by uridine kinase: UCKL1, 114595034, UCK1, UCK2.
* Uridine => UMP. dUTP + Uridine <=> dUDP + UMP (R02332). Catalysed by uridine kinase: UCKL1, 114595034, UCK1, UCK2.
* UDP => UMP. UDP + H2O <=> UMP + Orthophosphate (R00155, EC 3.6.1.5, 3.6.1.6). Catalysed by apyrase: ENTPD8 (114589333), ENTPD1 (114597619), ENTPD3 (114607601); ectonucleoside triphosphate diphosphohydrolase 5/6: ENTPD6 (114594838), ENTPD5 (114592126); soluble calcium-activated nucleotidase 1: CANT1 (114589083); ectonucleoside triphosphate diphosphohydrolase 4: ENTPD4 (114585218).
* dUMP => dUDP. ATP + dUMP <=> ADP + dUDP (R02098, EC 2.7.4.9). Catalysed by dTMP kinase: DTYMK.
* dUMP => Deoxyuridine. dUMP + H2O <=> Deoxyuridine + Orthophosphate (R02102, EC 3.1.3.5, 3.1.3.89). Catalysed by 5'-nucleotidase: NT5C1A, NT5C2, NT5C1B, 114599311, NT5M, NT5C, NT5DC4; 5'-deoxynucleotidase: HDDC2 (114594118); 5'-nucleotidase: NT5E.
* Deoxyuridine => dUMP. ATP + Deoxyuridine <=> ADP + dUMP (R02099, EC 2.7.1.21). Catalysed by thymidine kinase: TK1 (114589304), TK2 (114601988).
* Deoxyuridine <=> Uracil. Deoxyuridine + Orthophosphate <=> Uracil + 2-Deoxy-D-ribose 1-phosphate (R02484, EC 2.4.2.3, 2.4.2.4). Catalysed by uridine phosphorylase: UPP1, UPP2; thymidine phosphorylase: TYMP (114606041).
* dTMP => Thymidine. dTMP + H2O <=> Thymidine + Orthophosphate (R01569, EC 3.1.3.5, 3.1.3.89). Catalysed by 5'-nucleotidase: NT5C1A, NT5C2, NT5C1B, 114599311, NT5M, NT5C, NT5DC4; 5'-deoxynucleotidase: HDDC2; 5'-nucleotidase: NT5E.
* Thymidine => dTMP. ATP + Thymidine <=> ADP + dTMP (R01567, EC 2.7.1.21). Catalysed by thymidine kinase: TK1, TK2.
* Thymidine <=> Thymine + 2-Deoxy-D-ribose 1-phosphate. Thymidine + Orthophosphate <=> Thymine + 2-Deoxy-D-ribose 1-phosphate (R01570, EC 2.4.2.4). Catalysed by thymidine phosphorylase: TYMP.
* dTDP => dTMP. dTDP + H2O <=> dTMP + Orthophosphate (R02092, EC 3.6.1.5). Catalysed by apyrase: ENTPD8, ENTPD1, ENTPD3.
* dTTP => dTDP. dTTP + H2O <=> dTDP + Orthophosphate (R02095, EC 3.6.1.5). Catalysed by apyrase: ENTPD8, ENTPD1, ENTPD3.
* dTTP => dTMP. dTTP + H2O <=> dTMP + Diphosphate (R11323, EC 3.6.1.9, 3.6.1.-). Catalysed by ectonucleotide pyrophosphatase/phosphodiesterase family member 1/3: ENPP3 (114594147), ENPP1 (114594148); putative bifunctional nucleoside triphosphate pyrophosphatase / methyltransferase: ASMTL (114596326).
* UTP => UDP. UTP + H2O <=> UDP + Orthophosphate (R00159, EC 3.6.1.5). Catalysed by apyrase: ENTPD8, ENTPD1, ENTPD3.
* UTP => UMP. UTP + H2O <=> UMP + Diphosphate (R00662, EC 3.6.1.9, 3.6.1.-). Catalysed by ectonucleotide pyrophosphatase/phosphodiesterase family member 1/3: ENPP3, ENPP1; putative bifunctional nucleoside triphosphate pyrophosphatase / methyltransferase: ASMTL.
* CTP => CMP. CTP + H2O <=> CMP + Diphosphate (R00515, EC 3.6.1.9, 3.6.1.-). Catalysed by ectonucleotide pyrophosphatase/phosphodiesterase family member 1/3: ENPP3, ENPP1; putative bifunctional nucleoside triphosphate pyrophosphatase / methyltransferase: ASMTL.
* Cytidine => CMP. ATP + Cytidine <=> ADP + CMP (R00513, EC 2.7.1.48). Catalysed by uridine kinase: UCKL1, 114595034, UCK1, UCK2.
* CMP => Cytidine. CMP + H2O <=> Cytidine + Orthophosphate (R00511, EC 3.1.3.5, 3.1.3.91). Catalysed by 5'-nucleotidase: NT5C1A, NT5C2, NT5C1B, 114599311, NT5M, NT5C, NT5DC4; 5'-nucleotidase: NT5E; 7-methylguanosine nucleotidase: NT5C3A (114606989), NT5C3B (114582813).
* Cytidine => CMP. UTP + Cytidine <=> UDP + CMP (R00516). Catalysed by uridine kinase: UCKL1, 114595034, UCK1, UCK2.
* CMP <=> CDP. ATP + CMP <=> ADP + CDP (R00512, EC 2.7.4.14). Catalysed by UMP-CMP kinase: CMPK1; UMP-CMP kinase 2, mitochondrial: CMPK2.
* CDP => CMP. CDP + H2O <=> CMP + Orthophosphate (R00514, EC 3.6.1.5). Catalysed by apyrase: ENTPD8, ENTPD1, ENTPD3.
* dCTP => dCMP. dCTP + H2O <=> dCMP + Diphosphate (R01668, EC 3.6.1.12). Catalysed by dCTP diphosphatase: DCTPP1 (114581674).
* dCMP => dUMP. dCMP + H2O <=> dUMP + Ammonia (R01663, EC 3.5.4.12). Catalysed by dCMP deaminase: DCTD (114604239).
* dCMP => Deoxycytidine. dCMP + H2O <=> Deoxycytidine + Orthophosphate (R01664, EC 3.1.3.5, 3.1.3.89). Catalysed by 5'-nucleotidase: NT5C1A, NT5C2, NT5C1B, 114599311, NT5M, NT5C, NT5DC4; 5'-deoxynucleotidase: HDDC2; 5'-nucleotidase: NT5E.
* Deoxycytidine => dCMP. ATP + Deoxycytidine <=> ADP + dCMP (R01666, EC 2.7.1.74). Catalysed by deoxycitidine/deoxyadenosine/deoxyguanosine kinase: 114604356, DCK (114604270), 114591328.
* dCMP <=> dCDP. ATP + dCMP <=> ADP + dCDP (R01665, EC 2.7.4.14). Catalysed by UMP-CMP kinase: CMPK1; UMP-CMP kinase 2, mitochondrial: CMPK2.
* 2'-Deoxy-5-hydroxymethylcytidine-5'-diphosphate => 2'-Deoxy-5-hydroxymethylcytidine-5'-triphosphate. 2'-Deoxy-5-hydroxymethylcytidine-5'-diphosphate + ATP <=> 2'-Deoxy-5-hydroxymethylcytidine-5'-triphosphate + ADP (R00139, EC 2.7.4.6). Catalysed by nucleoside-diphosphate kinase: 114584889, NME6, NME7, 114590001, NME1, NME3.
* Deoxycytidine => Deoxyuridine. Deoxycytidine + H2O <=> Deoxyuridine + Ammonia (R02485, EC 3.5.4.5). Catalysed by cytidine deaminase: CDA (114602386).
* Cytidine => CMP. GTP + Cytidine <=> GDP + CMP (R00517, EC 2.7.1.48). Catalysed by uridine kinase: UCKL1, 114595034, UCK1, UCK2.
* Cytidine => CMP. dATP + Cytidine <=> dADP + CMP (R01548). Catalysed by uridine kinase: UCKL1, 114595034, UCK1, UCK2.
* Cytidine => Uridine. Cytidine + H2O <=> Uridine + Ammonia (R01878, EC 3.5.4.5). Catalysed by cytidine deaminase: CDA.
* Cytidine => CMP. dGTP + Cytidine <=> dGDP + CMP (R02091). Catalysed by uridine kinase: UCKL1, 114595034, UCK1, UCK2.
* Cytidine => CMP. dCTP + Cytidine <=> dCDP + CMP (R02371). Catalysed by uridine kinase: UCKL1, 114595034, UCK1, UCK2.
* Cytidine => CMP. dUTP + Cytidine <=> dUDP + CMP (R02372). Catalysed by uridine kinase: UCKL1, 114595034, UCK1, UCK2.
* CTP => CDP. CTP + H2O <=> CDP + Orthophosphate (R00569, EC 3.6.1.5). Catalysed by apyrase: ENTPD8, ENTPD1, ENTPD3.
* P1,P4-Bis(5'-uridyl) tetraphosphate => UTP. P1,P4-Bis(5'-uridyl) tetraphosphate + H2O <=> UTP + UMP (R00969, EC 3.6.1.17). Catalysed by bis(5'-nucleosidyl)-tetraphosphatase: NUDT2 (114606354).
* Pseudouridine => Pseudouridine 5'-phosphate. ATP + Pseudouridine <=> ADP + Pseudouridine 5'-phosphate (R03315, EC 2.7.1.83). Catalysed by pseudouridylate synthase / pseudouridine kinase: 114605551.

## Compounds on the reference map, across all species
UDP; DNA; RNA; CMP; CTP; L-Glutamine; UTP; Urea; beta-Alanine; UMP; Uracil; CDP; 5-Phospho-alpha-D-ribose 1-diphosphate; Carbamoyl phosphate; Thymine; Thymidine; 3-Oxopropanoate; dCMP; Orotate; Uridine; (S)-Dihydroorotate; dTDP; dTMP; dUMP; Cytosine; Malonate; 5,6-Dihydrouracil; N-Carbamoyl-L-aspartate; dCTP; dTTP; dUTP; Cytidine; Deoxyuridine; 2-Deoxy-D-ribose 1-phosphate; dCDP; Barbiturate; Deoxycytidine; 3',5'-Cyclic CMP; 3-Hydroxypropanoate; Orotidine 5'-phosphate; Pseudouridine 5'-phosphate; (R)-3-Amino-2-methylpropanoate; dUDP; 3'-UMP; Carbamate; Pseudouridine; Methylmalonate; 2',3'-Cyclic CMP; 2',3'-Cyclic UMP; 5-Methylcytosine; 3-Ureidopropionate; 5-Hydroxymethyldeoxycytidylate; 5-Methylbarbiturate; 3'-CMP; P1,P4-Bis(5'-uridyl) tetraphosphate; 2'-Deoxy-5-hydroxymethylcytidine-5'-diphosphate; 2'-Deoxy-5-hydroxymethylcytidine-5'-triphosphate; 3-Oxo-3-ureidopropanoate; (Z)-3-Ureidoacrylate peracid; (Z)-3-Peroxyaminoacrylate; Aminoacrylate; Ureidoacrylate; 3-Oxo-3-ureidoisobutyrate; (R)-5,6-Dihydrothymine; (R)-3-Ureidoisobutyrate; 3',5'-Cyclic UMP

## Modules complete in this genome
* Pyrimidine degradation, uracil => beta-alanine, thymine => 3-aminoisobutanoate (M00046)
* Pyrimidine ribonucleotide biosynthesis, UMP => UDP/UTP,CDP/CTP (M00052)
* Deoxyribonucleotide biosynthesis, ADP/GDP/CDP/UDP => dATP/dGTP/dCTP/dUTP (M00053)
* Pyrimidine deoxyribonucleotide biosynthesis, UDP => dTTP (M00938)

## Related pathways
* Pentose phosphate pathway; Arginine biosynthesis; Alanine, aspartate and glutamate metabolism; Valine, leucine and isoleucine degradation; beta-Alanine metabolism
